Succinyl-CoA degradation in Metarhizium robertsii ARSEF 23

Class: Ketone metabolism. Proteins placed by automatic annotation (unreviewed entries).

Sub-pathway: acetoacetyl-CoA from succinyl-CoA
Step 1 of 1: 3-oxoacid CoA-transferase (EC 2.8.3.5). Genes: MAA_03319 (E9ETH0), MAA_04525 (E9EWX6)
  a 3-oxo acid + succinyl-CoA = a 3-oxoacyl-CoA + succinate [RHEA:24564]
